Organism: Cucumis sativus L.
Source: MapMan bin assignment (PLAZA 5.0)

Subgroup 1 (61):
CsaV3_7G027490, CsaV3_6G042200, CsaV3_2G034030, CsaV3_1G044520, CsaV3_6G043450, CsaV3_6G013820, CsaV3_1G033110, CsaV3_3G004410, CsaV3_7G003470, CsaV3_7G002670, CsaV3_7G030110, CsaV3_4G025110, CsaV3_6G051490, CsaV3_7G025370, CsaV3_1G037680, CsaV3_4G003030, CsaV3_5G001010, CsaV3_3G035430, CsaV3_3G007160, CsaV3_4G001260, CsaV3_1G007870, CsaV3_3G008580, CsaV3_7G022650, CsaV3_4G036610, CsaV3_1G004720,
CsaV3_3G015290, CsaV3_6G028510, CsaV3_2G017760, CsaV3_4G006110, CsaV3_3G033350, CsaV3_7G005750, CsaV3_1G002180, CsaV3_2G032460, CsaV3_6G048830, CsaV3_3G008170, CsaV3_2G035630, CsaV3_6G032480, CsaV3_3G008610, CsaV3_6G052610, CsaV3_4G006120, CsaV3_6G032100, CsaV3_5G011080, CsaV3_3G021980, CsaV3_4G006480, CsaV3_4G034570, CsaV3_3G033000, CsaV3_3G003840, CsaV3_3G026920, CsaV3_6G018960, CsaV3_1G028960,
CsaV3_5G038330, CsaV3_3G018790, CsaV3_2G032470, CsaV3_6G042280, CsaV3_5G011060, CsaV3_5G033090, CsaV3_3G047140, CsaV3_3G026600, CsaV3_1G032000, CsaV3_2G017720, CsaV3_2G013650

Subgroup 2 (7):
CsaV3_1G012380 CsaV3_2G029830 CsaV3_3G001730 CsaV3_3G047610 CsaV3_3G049180 CsaV3_4G033650 CsaV3_6G050180

MapMan bin: RNA biosynthesis > transcriptional regulation > WRKY transcription factor activity
Identifier: 15.5.22
Parent bin: RNA biosynthesis > transcriptional regulation
Child terms with annotated genes: RNA biosynthesis > transcriptional regulation > WRKY transcription factor activity > transcription factor (WRKY) (61); RNA biosynthesis > transcriptional regulation > WRKY transcription factor activity > WRKY-regulatory transcriptional co-factor (VQ) (7)
